FAD biosynthesis in Jiangella alkaliphila

Class: Cofactor biosynthesis. Proteins placed by automatic annotation (unreviewed entries).

Sub-pathway: FAD from FMN
Step 1 of 1: FAD synthase (EC 2.7.7.2); riboflavin kinase (EC 2.7.1.26). Genes: SAMN04488563_5162 (A0A1H2L788)
  FMN + ATP + H(+) = FAD + diphosphate [RHEA:17237]
  riboflavin + ATP = FMN + ADP + H(+) [RHEA:14357]
